CTP biosynthesis via de novo pathway in Arsenicitalea aurantiaca

Class: Pyrimidine metabolism. Proteins placed by automatic annotation (unreviewed entries).

Sub-pathway: UDP from UMP (UMPK route)
Step 1 of 1: UMP kinase (EC 2.7.4.22). Genes: pyrH (EMQ25_06145, A0A433XF79)
  UMP + ATP = UDP + ADP [RHEA:24400]

Sub-pathway: CTP from UDP
Step 2 of 2: CTP synthase (glutamine hydrolyzing) (EC 6.3.4.2). Genes: pyrG (EMQ25_06315, A0A433XFH0)
  UTP + L-glutamine + ATP + H2O = CTP + L-glutamate + ADP + phosphate + 2 H(+) [RHEA:26426]
  L-glutamine + H2O = L-glutamate + NH4(+) [RHEA:15889]
  UTP + NH4(+) + ATP = CTP + ADP + phosphate + 2 H(+) [RHEA:16597]
